EMBL GEMs Loktanella hongkongensis DSM 17492: Membrane Metabolism
Organism: Loktanella hongkongensis DSM 17492
10 reactions and 1 gene.
The model file names no subsystems; reactions are grouped by the subsystem or pathway that their identifiers have in BiGG, VMH, KEGG or MetaCyc, so a group may be only a fragment of its pathway.

1. FASm220
   3 H+ + (S)-Methylmalonyl-CoA + 2 NADPH + Arachidic acid -> CO2 + CoA + H2O + 2 NADP+ + Methyl behenic acid  (cytosol)
   Genes: WP_026147545.1

2. FASm240
   3 H+ + (S)-Methylmalonyl-CoA + 2 NADPH + Methyl behenic acid -> CO2 + CoA + H2O + 2 NADP+ + Dimethyl lignoceric acid  (cytosol)
   Genes: WP_026147545.1

3. FASm260
   3 H+ + (S)-Methylmalonyl-CoA + 2 NADPH + Dimethyl lignoceric acid -> CO2 + CoA + H2O + 2 NADP+ + Tri-methyl hexacosanoate  (cytosol)
   Genes: WP_026147545.1

4. FASm280
   3 H+ + (S)-Methylmalonyl-CoA + 2 NADPH + Tri-methyl hexacosanoate -> CO2 + CoA + H2O + 2 NADP+ + Tetra-methyl octacosanoate  (cytosol)
   Genes: WP_026147545.1

5. PDIMAS
   2 H+ + 2 Tetra-methyl octacosanoate + Phthiocerol A -> 2 H2O + Phthiocerol dimycocerosate A (Mtb)  (cytosol)

6. GGLUCT2
   5 L Glutamyl L alanine -> L-Alanine + 5-Oxoproline  (cytosol)

7. PREPTHS
   14 H+ + 2 Malonyl-CoA + 2 (S)-Methylmalonyl-CoA + 10 NADPH + Eicosanoyl-ACP (n-C20:0) -> 2 CO2 + 4 CoA + 5 H2O + 10 NADP+ + Phthiocerol precursor bound ACP  (cytosol)

8. PREPHACPH
   H2O + Phthiocerol precursor bound ACP -> Acyl carrier protein + H+ + Phthiocerol precursor  (cytosol)

9. PHTHDLS
   H+ + Phthiocerol precursor -> CO2 + Phthiodolone  (cytosol)

10. PHTHS
   S-Adenosyl-L-methionine + NADPH + Phthiodolone -> S-Adenosyl-L-homocysteine + NADP+ + Phthiocerol A  (cytosol)